MapMan bin: Lipid metabolism > fatty acid biosynthesis > fatty acid desaturation > delta-12/delta-15 fatty acid desaturase (FAD2/3/6-8)
Species: Marchantia polymorpha
Database: MapMan bin assignment (PLAZA 5.0)
Identifier: 5.1.7.3
Parent bin: Lipid metabolism > fatty acid biosynthesis > fatty acid desaturation

Genes assigned to this bin (5):
Mapoly0020s0161 Mapoly0039s0027 Mapoly0050s0104 Mapoly0058s0050 Mapoly0075s0021
